Prkcq
Organism: Rattus norvegicus (translated from human by orthology)
Modification: phosphorylation

Substrates and sites (the sources may list a subunit or partner of the modifying enzyme):
Arhgef6: Ser225 [PhosphoSite, SIGNOR; PMID 25694429]; Ser488 [PhosphoSite, SIGNOR; PMID 25694429]
Bad: Ser113 [HPRD, PhosphoSite, REACH, phosphoELM; PMID 20179209]; Ser137 [HPRD, PhosphoSite, phosphoELM]
Chuk: Ser180 [HPRD, KEA, PhosphoSite; PMID 17363905]
Ezr: Thr567 [HPRD, PhosphoSite, Reactome, phosphoELM]
Fosl1: Thr223 [PhosphoSite]; Thr231 [PhosphoSite, SIGNOR; PMID 27816489]
Grm5: Ser839 [SIGNOR; PMID 15894802]; Ser839 [SIGNOR; PMID 15894802]; Thr840 [SIGNOR; PMID 15894802]; Thr840 [SIGNOR; PMID 15894802]
Ikbkb: Ser177 [HPRD, KEA, PhosphoSite, phosphoELM; PMID 17363905]; Ser181 [HPRD, KEA, PhosphoSite, phosphoELM; PMID 17363905]
Irs1: Ser318 [PhosphoNetworks, PhosphoSite]; Ser1100 [HPRD, KEA, PhosphoSite, REACH, SIGNOR, Sparser, phosphoELM; PMID 15364919, 17081983, 17709744, 21498783, 22046423, 22385956, 23352416, 25334061, 26052434, 26153463]; Ser1100 [SIGNOR; PMID 15364919]
Msn: Thr558 [SIGNOR; PMID 9856983]; Thr558 [HPRD, KEA, PhosphoNetworks, PhosphoSite, REACH, SIGNOR, phosphoELM; PMID 15634677, 17447891, 9516463, 9856983, 21546114]
Ndrg2: Ser332 [PhosphoSite]
Nos3: Thr494 [SIGNOR; PMID 24379783]; Thr494 [SIGNOR; PMID 24379783]
Pdpk1: Ser244 [PhosphoSite]
Ppp1r12a: Thr855 [HPRD, PhosphoSite]
Prkcq: Thr219 [HPRD, KEA, PhosphoSite, SIGNOR, phosphoELM; PMID 16252004]; Thr219 [SIGNOR; PMID 16252004]; Ser676 [KEA; PMID 16252004]
Ptpn6: Ser593 [SIGNOR; PMID 35258455]
Ptpn7: Ser44 [PhosphoSite]; Ser134 [KEA; PMID 16479000]; Ser246 [KEA, PhosphoSite, SIGNOR; PMID 16479000]
Q6LED0: Ser11 [PhosphoSite]
Rapgef2: Ser960 [SIGNOR; PMID 18796635]
Rasgrp1: Thr184 [NCI-PID, PhosphoSite; PMID 15899849, 9819387]
Spn: Ser330 [PhosphoSite]
Stk39: Ser324 [HPRD, KEA, PhosphoNetworks, PhosphoSite, SIGNOR, phosphoELM; PMID 10980603, 14988727]
Wipf1: Ser472 [SIGNOR; PMID 12504004]